Organism: Endomicrobium proavitum Rsa215, genome GCF_001027545.1 (Other_Bacteria); 7 of 10 orthologous groups of one pathway present.

- ThrA, Homoserine dehydrogenase (COG0460; EC 1.1.1.3): Epro_RS05440 (WP_052570989.1, 428 aa)
- MetC, Cystathionine gamma-synthase (COG0626; EC 2.5.1.48): Epro_RS03545 (WP_052570616.1, 388 aa)
- MET2, Homoserine O-acetyltransferase (COG2021; EC 2.3.1.31): Epro_RS05295 (WP_052570953.1, 369 aa)
- MET17, O-acetylhomoserine sulfhydrylase (COG2873; EC 2.5.1.49): Epro_RS03505 (WP_052570608.1, 434 aa), Epro_RS05310 (WP_052570956.1, 429 aa)
- MetH1, Methionine synthase I (cobalamin-dependent), methyltransferase domain (COG0646; EC 2.1.1.13): Epro_RS05420 (WP_052570983.1, 805 aa)
- MetH2, Methionine synthase I, cobalamin-binding domain (COG1410; EC 2.1.1.13): Epro_RS05410 (WP_052570979.1, 202 aa), Epro_RS05420 (WP_052570983.1, 805 aa)
- MetK, S-adenosylmethionine synthetase (COG0192; EC 2.5.1.6): Epro_RS01975 (WP_052570091.1, 389 aa)
Not found in this genome: MetA (COG1897), MetE (COG0620), MetK2 (COG1812)

Pathway or system: Methionine biosynthesis.
